Polypeptide chain elongation in Phenylobacterium deserti

Class: Protein biosynthesis. Proteins placed by automatic annotation (unreviewed entries).

Other members. Genes: efp (DJ018_09705, A0A328ACX1)
